A KEGG organism pathway
Organism: Paraburkholderia megapolitana (Prokaryotes > Bacteria > Betaproteobacteria > Paraburkholderia)
The steps and any description are KEGG's general ones. This genome's genes are matched to them by orthology.

Genes:
* ddpX (FNZ07_11375): D-alanyl-D-alanine dipeptidase [K08641; EC 3.4.13.22]
* FNZ07_17165: D-alanine--D-alanine ligase [K01921; EC 6.3.2.4]
* FNZ07_30870: D-alanine--D-alanine ligase [K01921; EC 6.3.2.4]
* alr (FNZ07_24825): alanine racemase [K01775; EC 5.1.1.1]
* murF (FNZ07_30900): UDP-N-acetylmuramoyl-tripeptide--D-alanyl-D-alanine ligase [K01929; EC 6.3.2.10]
* FNZ07_30895: phospho-N-acetylmuramoyl-pentapeptide-transferase [K01000; EC 2.7.8.13]
* murG (FNZ07_30880): undecaprenyldiphospho-muramoylpentapeptide beta-N-acetylglucosaminyltransferase [K02563; EC 2.4.1.227]

The pathway described above: Vancomycin resistance - Paraburkholderia megapolitana
KEGG pathway pmeg01502
Class: Human Diseases > Drug resistance: antimicrobial
